IMP biosynthesis via salvage pathway in Plasmodium vinckei petteri

Class: Purine metabolism. Proteins placed by automatic annotation (unreviewed entries).

Sub-pathway: IMP from hypoxanthine
Step 1 of 1: hypoxanthine phosphoribosyltransferase (EC 2.4.2.8). Genes: E7EJ27, F5BWX5
  IMP + diphosphate = hypoxanthine + 5-phospho-alpha-D-ribose 1-diphosphate [RHEA:17973]
Step 1 of 1: hypoxanthine phosphoribosyltransferase (EC 2.4.2.8); xanthine phosphoribosyltransferase (EC 2.4.2.22). Genes: PVPCR_1201180 (W7AVJ2)
  IMP + diphosphate = hypoxanthine + 5-phospho-alpha-D-ribose 1-diphosphate [RHEA:17973]
  GMP + diphosphate = guanine + 5-phospho-alpha-D-ribose 1-diphosphate [RHEA:25424]
  XMP + diphosphate = xanthine + 5-phospho-alpha-D-ribose 1-diphosphate [RHEA:10800]

Not placed at a step:
Other members. Genes: PVPCR_0502400 (W7B1K1)
